Metabolism of xenobiotics by cytochrome P450 - Amphiprion ocellaris (clown anemonefish)
KEGG pathway aoce00980
Organism: Amphiprion ocellaris (clown anemonefish) (Eukaryotes > Animals > Fishes > other Teleostei)
Projected from a reference pathway through KEGG orthologs, so not all of it need apply to this organism.
Class: Metabolism > Xenobiotics biodegradation and metabolism

Reactions:
- (1R,2S)-Naphthalene 1,2-oxide => (1R)-Hydroxy-(2R)-glutathionyl-1,2-dihydronaphthalene. (1R,2S)-Naphthalene 1,2-oxide + Glutathione <=> (1R)-Hydroxy-(2R)-glutathionyl-1,2-dihydronaphthalene (R07002, EC 2.5.1.18). Catalysed by glutathione S-transferase: 111572204, 111572205, 111572206, 111572207, gstt2 (111573058), mgst2 (111573627), mgst3b (111574660), 111575699, 111575710, 111576124, 111576129, 111576130, 111576131, 111576132, 111576133, 111576134, 111576135, mgst1.1 (111579282), 111580714, 111580715, 111580716, gsta.1 (111581407), gstt1a (111584020), 111586005, mgst3a (111587350), 129347240; glutathione S-transferase kappa 1: 111576829, 111576831, 111582043.
- (1R,2S)-Naphthalene 1,2-oxide => 1,2-Dihydronaphthalene-1,2-diol. (1R,2S)-Naphthalene 1,2-oxide + H2O <=> 1,2-Dihydronaphthalene-1,2-diol (R07013, EC 3.3.2.9). Catalysed by microsomal epoxide hydrolase: ephx1 (111583489), ephx5 (111585235).
- 1,2-Dihydronaphthalene-1,2-diol => Naphthalene-1,2-diol. 1,2-Dihydronaphthalene-1,2-diol + NADP+ <=> Naphthalene-1,2-diol + NADPH + H+ (R07015, EC 1.3.1.20). Catalysed by dihydrodiol dehydrogenase / D-xylose 1-dehydrogenase (NADP): dhdh.2 (111567618), 111571659.
- (1S,2R)-Naphthalene 1,2-oxide => (1R)-Glutathionyl-(2R)-hydroxy-1,2-dihydronaphthalene. (1S,2R)-Naphthalene 1,2-oxide + Glutathione <=> (1R)-Glutathionyl-(2R)-hydroxy-1,2-dihydronaphthalene (R07003, EC 2.5.1.18). Catalysed by glutathione S-transferase: 111572204, 111572205, 111572206, 111572207, gstt2, mgst2, mgst3b, 111575699, 111575710, 111576124, 111576129, 111576130, 111576131, 111576132, 111576133, 111576134, 111576135, mgst1.1, 111580714, 111580715, 111580716, gsta.1, gstt1a, 111586005, mgst3a, 129347240; glutathione S-transferase kappa 1: 111576829, 111576831, 111582043.
- (1S,2R)-Naphthalene 1,2-oxide => (1S)-Hydroxy-(2S)-glutathionyl-1,2-dihydronaphthalene. (1S,2R)-Naphthalene 1,2-oxide + Glutathione <=> (1S)-Hydroxy-(2S)-glutathionyl-1,2-dihydronaphthalene (R07004, EC 2.5.1.18). Catalysed by glutathione S-transferase: 111572204, 111572205, 111572206, 111572207, gstt2, mgst2, mgst3b, 111575699, 111575710, 111576124, 111576129, 111576130, 111576131, 111576132, 111576133, 111576134, 111576135, mgst1.1, 111580714, 111580715, 111580716, gsta.1, gstt1a, 111586005, mgst3a, 129347240; glutathione S-transferase kappa 1: 111576829, 111576831, 111582043.
- (1S,2R)-Naphthalene 1,2-oxide => 1,2-Dihydronaphthalene-1,2-diol. (1S,2R)-Naphthalene 1,2-oxide + H2O <=> 1,2-Dihydronaphthalene-1,2-diol (R07014, EC 3.3.2.9). Catalysed by microsomal epoxide hydrolase: ephx1, ephx5.
- 1-Nitronaphthalene-7,8-oxide => 1-Nitro-7-hydroxy-8-glutathionyl-7,8-dihydronaphthalene. 1-Nitronaphthalene-7,8-oxide + Glutathione <=> 1-Nitro-7-hydroxy-8-glutathionyl-7,8-dihydronaphthalene (R07023, EC 2.5.1.18). Catalysed by glutathione S-transferase: 111572204, 111572205, 111572206, 111572207, gstt2, mgst2, mgst3b, 111575699, 111575710, 111576124, 111576129, 111576130, 111576131, 111576132, 111576133, 111576134, 111576135, mgst1.1, 111580714, 111580715, 111580716, gsta.1, gstt1a, 111586005, mgst3a, 129347240; glutathione S-transferase kappa 1: 111576829, 111576831, 111582043.
- 1-Nitronaphthalene-7,8-oxide => 1-Nitro-7-glutathionyl-8-hydroxy-7,8-dihydronaphthalene. 1-Nitronaphthalene-7,8-oxide + Glutathione <=> 1-Nitro-7-glutathionyl-8-hydroxy-7,8-dihydronaphthalene (R07024, EC 2.5.1.18). Catalysed by glutathione S-transferase: 111572204, 111572205, 111572206, 111572207, gstt2, mgst2, mgst3b, 111575699, 111575710, 111576124, 111576129, 111576130, 111576131, 111576132, 111576133, 111576134, 111576135, mgst1.1, 111580714, 111580715, 111580716, gsta.1, gstt1a, 111586005, mgst3a, 129347240; glutathione S-transferase kappa 1: 111576829, 111576831, 111582043.
- 1-Nitronaphthalene-5,6-oxide => 1-Nitro-5-hydroxy-6-glutathionyl-5,6-dihydronaphthalene. 1-Nitronaphthalene-5,6-oxide + Glutathione <=> 1-Nitro-5-hydroxy-6-glutathionyl-5,6-dihydronaphthalene (R07025, EC 2.5.1.18). Catalysed by glutathione S-transferase: 111572204, 111572205, 111572206, 111572207, gstt2, mgst2, mgst3b, 111575699, 111575710, 111576124, 111576129, 111576130, 111576131, 111576132, 111576133, 111576134, 111576135, mgst1.1, 111580714, 111580715, 111580716, gsta.1, gstt1a, 111586005, mgst3a, 129347240; glutathione S-transferase kappa 1: 111576829, 111576831, 111582043.
- 1-Nitronaphthalene-5,6-oxide => 1-Nitro-5-glutathionyl-6-hydroxy-5,6-dihydronaphthalene. 1-Nitronaphthalene-5,6-oxide + Glutathione <=> 1-Nitro-5-glutathionyl-6-hydroxy-5,6-dihydronaphthalene (R07026, EC 2.5.1.18). Catalysed by glutathione S-transferase: 111572204, 111572205, 111572206, 111572207, gstt2, mgst2, mgst3b, 111575699, 111575710, 111576124, 111576129, 111576130, 111576131, 111576132, 111576133, 111576134, 111576135, mgst1.1, 111580714, 111580715, 111580716, gsta.1, gstt1a, 111586005, mgst3a, 129347240; glutathione S-transferase kappa 1: 111576829, 111576831, 111582043.
- 1-Nitronaphthalene-5,6-oxide => 1-Nitro-5,6-dihydroxy-dihydronaphthalene. 1-Nitronaphthalene-5,6-oxide + H2O <=> 1-Nitro-5,6-dihydroxy-dihydronaphthalene (R07027, EC 3.3.2.9). Catalysed by microsomal epoxide hydrolase: ephx1, ephx5.
- Bromobenzene-3,4-oxide => 3,4-Dihydro-3-hydroxy-4-S-glutathionyl bromobenzene. Bromobenzene-3,4-oxide + Glutathione <=> 3,4-Dihydro-3-hydroxy-4-S-glutathionyl bromobenzene (R07069, EC 2.5.1.18). Catalysed by glutathione S-transferase: 111572204, 111572205, 111572206, 111572207, gstt2, mgst2, mgst3b, 111575699, 111575710, 111576124, 111576129, 111576130, 111576131, 111576132, 111576133, 111576134, 111576135, mgst1.1, 111580714, 111580715, 111580716, gsta.1, gstt1a, 111586005, mgst3a, 129347240; glutathione S-transferase kappa 1: 111576829, 111576831, 111582043.
- Bromobenzene-3,4-oxide => Bromobenzene-3,4-dihydrodiol. Bromobenzene-3,4-oxide + H2O <=> Bromobenzene-3,4-dihydrodiol (R07071, EC 3.3.2.9). Catalysed by microsomal epoxide hydrolase: ephx1, ephx5.
- Bromobenzene-2,3-oxide => 2,3-Dihydro-2-S-glutathionyl-3-hydroxy bromobenzene. Bromobenzene-2,3-oxide + Glutathione <=> 2,3-Dihydro-2-S-glutathionyl-3-hydroxy bromobenzene (R07070, EC 2.5.1.18). Catalysed by glutathione S-transferase: 111572204, 111572205, 111572206, 111572207, gstt2, mgst2, mgst3b, 111575699, 111575710, 111576124, 111576129, 111576130, 111576131, 111576132, 111576133, 111576134, 111576135, mgst1.1, 111580714, 111580715, 111580716, gsta.1, gstt1a, 111586005, mgst3a, 129347240; glutathione S-transferase kappa 1: 111576829, 111576831, 111582043.
- Bromobenzene-2,3-oxide => Bromobenzene-2,3-dihydrodiol. Bromobenzene-2,3-oxide + H2O <=> Bromobenzene-2,3-dihydrodiol (R07072, EC 3.3.2.9). Catalysed by microsomal epoxide hydrolase: ephx1, ephx5.
- Benzo[a]pyrene => Benzo[a]pyrene-4,5-oxide + Benzo[a]pyrene-9,10-oxide + Benzo[a]pyrene-7,8-oxide. Benzo[a]pyrene + NADPH + Oxygen + H+ <=> Benzo[a]pyrene-9,10-oxide + NADP+ + H2O (R07079, EC 1.14.14.1). Catalysed by cytochrome P450 family 1 subfamily B1: cyp1b1 (111586556).
- Benzo[a]pyrene-7,8-oxide => Benzo[a]pyrene-7,8-dihydrodiol. Benzo[a]pyrene-7,8-oxide + H2O <=> Benzo[a]pyrene-7,8-dihydrodiol (R07082, EC 3.3.2.9). Catalysed by microsomal epoxide hydrolase: ephx1, ephx5.
- Benzo[a]pyrene-7,8-dihydrodiol => 7,8-Dihydro-7-hydroxy-8-S-glutathionyl-benzo[a]pyrene. Benzo[a]pyrene-7,8-dihydrodiol + Glutathione <=> 7,8-Dihydro-7-hydroxy-8-S-glutathionyl-benzo[a]pyrene + H2O (R07084, EC 2.5.1.18). Catalysed by glutathione S-transferase: 111572204, 111572205, 111572206, 111572207, gstt2, mgst2, mgst3b, 111575699, 111575710, 111576124, 111576129, 111576130, 111576131, 111576132, 111576133, 111576134, 111576135, mgst1.1, 111580714, 111580715, 111580716, gsta.1, gstt1a, 111586005, mgst3a, 129347240; glutathione S-transferase kappa 1: 111576829, 111576831, 111582043.
- Benzo[a]pyrene-7,8-dihydrodiol => Benzo[a]pyrene-7,8-dihydrodiol-9,10-oxide. Benzo[a]pyrene-7,8-dihydrodiol + NADPH + Oxygen + H+ <=> Benzo[a]pyrene-7,8-dihydrodiol-9,10-oxide + NADP+ + H2O (R07085, EC 1.14.14.1). Catalysed by cytochrome P450 family 1 subfamily B1: cyp1b1.
- 9-Hydroxybenzo[a]pyrene => 9-Hydroxybenzo[a]pyrene-4,5-oxide. 9-Hydroxybenzo[a]pyrene + NADPH + Oxygen + H+ <=> 9-Hydroxybenzo[a]pyrene-4,5-oxide + NADP+ + H2O (R07087, EC 1.14.14.1). Catalysed by cytochrome P450 family 1 subfamily B1: cyp1b1.
- Benzo[a]pyrene-4,5-oxide => 4,5-Dihydro-4-hydroxy-5-S-glutathionyl-benzo[a]pyrene. Benzo[a]pyrene-4,5-oxide + Glutathione <=> 4,5-Dihydro-4-hydroxy-5-S-glutathionyl-benzo[a]pyrene (R07083, EC 2.5.1.18). Catalysed by glutathione S-transferase: 111572204, 111572205, 111572206, 111572207, gstt2, mgst2, mgst3b, 111575699, 111575710, 111576124, 111576129, 111576130, 111576131, 111576132, 111576133, 111576134, 111576135, mgst1.1, 111580714, 111580715, 111580716, gsta.1, gstt1a, 111586005, mgst3a, 129347240; glutathione S-transferase kappa 1: 111576829, 111576831, 111582043.
- Benzo[a]pyrene => Benzo[a]pyrene-4,5-oxide + Benzo[a]pyrene-9,10-oxide + Benzo[a]pyrene-7,8-oxide. Benzo[a]pyrene + NADPH + Oxygen + H+ <=> Benzo[a]pyrene-7,8-oxide + NADP+ + H2O (R07080, EC 1.14.14.1). Catalysed by cytochrome P450 family 1 subfamily B1: cyp1b1.
- Benzo[a]pyrene => Benzo[a]pyrene-4,5-oxide + Benzo[a]pyrene-9,10-oxide + Benzo[a]pyrene-7,8-oxide. Benzo[a]pyrene + NADPH + Oxygen + H+ <=> Benzo[a]pyrene-4,5-oxide + NADP+ + H2O (R07081, EC 1.14.14.1). Catalysed by cytochrome P450 family 1 subfamily B1: cyp1b1.
- 2,2-Dichloroacetaldehyde => S-(2,2-Dichloro-1-hydroxy)ethyl glutathione. 2,2-Dichloroacetaldehyde + Glutathione <=> S-(2,2-Dichloro-1-hydroxy)ethyl glutathione (R07091, EC 2.5.1.18). Catalysed by glutathione S-transferase: 111572204, 111572205, 111572206, 111572207, gstt2, mgst2, mgst3b, 111575699, 111575710, 111576124, 111576129, 111576130, 111576131, 111576132, 111576133, 111576134, 111576135, mgst1.1, 111580714, 111580715, 111580716, gsta.1, gstt1a, 111586005, mgst3a, 129347240; glutathione S-transferase kappa 1: 111576829, 111576831, 111582043.
- 1,1-Dichloroethylene epoxide => 2-(S-Glutathionyl)acetyl chloride. 1,1-Dichloroethylene epoxide + Glutathione <=> 2-(S-Glutathionyl)acetyl chloride + Hydrochloric acid (R07092, EC 2.5.1.18). Catalysed by glutathione S-transferase: 111572204, 111572205, 111572206, 111572207, gstt2, mgst2, mgst3b, 111575699, 111575710, 111576124, 111576129, 111576130, 111576131, 111576132, 111576133, 111576134, 111576135, mgst1.1, 111580714, 111580715, 111580716, gsta.1, gstt1a, 111586005, mgst3a, 129347240; glutathione S-transferase kappa 1: 111576829, 111576831, 111582043.
- 2-(S-Glutathionyl)acetyl chloride => 2-(S-Glutathionyl)acetyl glutathione. 2-(S-Glutathionyl)acetyl chloride + Glutathione <=> 2-(S-Glutathionyl)acetyl glutathione + Hydrochloric acid (R07094, EC 2.5.1.18). Catalysed by glutathione S-transferase: 111572204, 111572205, 111572206, 111572207, gstt2, mgst2, mgst3b, 111575699, 111575710, 111576124, 111576129, 111576130, 111576131, 111576132, 111576133, 111576134, 111576135, mgst1.1, 111580714, 111580715, 111580716, gsta.1, gstt1a, 111586005, mgst3a, 129347240; glutathione S-transferase kappa 1: 111576829, 111576831, 111582043.
- Chloroacetyl chloride => S-(2-Chloroacetyl)glutathione. Chloroacetyl chloride + Glutathione <=> S-(2-Chloroacetyl)glutathione + Hydrochloric acid (R07093, EC 2.5.1.18). Catalysed by glutathione S-transferase: 111572204, 111572205, 111572206, 111572207, gstt2, mgst2, mgst3b, 111575699, 111575710, 111576124, 111576129, 111576130, 111576131, 111576132, 111576133, 111576134, 111576135, mgst1.1, 111580714, 111580715, 111580716, gsta.1, gstt1a, 111586005, mgst3a, 129347240; glutathione S-transferase kappa 1: 111576829, 111576831, 111582043.
- Chloral hydrate => Trichloroacetate. Chloral hydrate + NAD+ <=> Trichloroacetate + NADH + H+ (R07104, EC 1.2.1.5). Catalysed by aldehyde dehydrogenase (NAD(P)+): aldh1a3 (111563317), aldh3b4 (111568327), aldh3b1 (111578008), 111581062.
- Chloral hydrate => Trichloroethanol. Chloral hydrate + NADH + H+ <=> Trichloroethanol + NAD+ + H2O (R07105, EC 1.1.1.1). Catalysed by S-(hydroxymethyl)glutathione dehydrogenase / alcohol dehydrogenase: 111562574, 111562590, 111562591, 111562592, 111562593, 111568344, 111588371, 111588373, 129347215.
- Trichloroethanol <=> Trichloroethanol glucuronide. Trichloroethanol + UDP-glucuronate <=> Trichloroethanol glucuronide + UDP (R07106, EC 2.4.1.17). Catalysed by glucuronosyltransferase: ugt5g1 (111562529), 111565959, 111565989, 111571303, 111571628, 111571637, 111571652, 111571828, 111572364, 111572424, 111572425, 111572426, 111572428, 111572429, 111572430, 111580316, 111580317, 111580318, 111580387, 111580425, ugt2b3 (111580426), 111587557, 111587619, 129347254.
- Trichloroethene => S-(1,2-Dichlorovinyl)glutathione. Trichloroethene + Glutathione <=> S-(1,2-Dichlorovinyl)glutathione + Hydrochloric acid (R07100, EC 2.5.1.18). Catalysed by glutathione S-transferase: 111572204, 111572205, 111572206, 111572207, gstt2, mgst2, mgst3b, 111575699, 111575710, 111576124, 111576129, 111576130, 111576131, 111576132, 111576133, 111576134, 111576135, mgst1.1, 111580714, 111580715, 111580716, gsta.1, gstt1a, 111586005, mgst3a, 129347240; glutathione S-transferase kappa 1: 111576829, 111576831, 111582043.
- 2-Bromoacetaldehyde => S-(Formylmethyl)glutathione. 2-Bromoacetaldehyde + Glutathione <=> S-(Formylmethyl)glutathione + Hydrobromic acid (R07116, EC 2.5.1.18). Catalysed by glutathione S-transferase: 111572204, 111572205, 111572206, 111572207, gstt2, mgst2, mgst3b, 111575699, 111575710, 111576124, 111576129, 111576130, 111576131, 111576132, 111576133, 111576134, 111576135, mgst1.1, 111580714, 111580715, 111580716, gsta.1, gstt1a, 111586005, mgst3a, 129347240; glutathione S-transferase kappa 1: 111576829, 111576831, 111582043.
- 1,2-Dibromoethane => Glutathione episulfonium ion. 1,2-Dibromoethane + Glutathione + H+ <=> Glutathione episulfonium ion + 2 Hydrobromic acid (R07113, EC 2.5.1.18). Catalysed by glutathione S-transferase: 111572204, 111572205, 111572206, 111572207, gstt2, mgst2, mgst3b, 111575699, 111575710, 111576124, 111576129, 111576130, 111576131, 111576132, 111576133, 111576134, 111576135, mgst1.1, 111580714, 111580715, 111580716, gsta.1, gstt1a, 111586005, mgst3a, 129347240; glutathione S-transferase kappa 1: 111576829, 111576831, 111582043.
- Aflatoxin B1-exo-8,9-epoxide => Aflatoxin B1exo-8,9-epoxide-GSH. Aflatoxin B1-exo-8,9-epoxide + Glutathione <=> Aflatoxin B1exo-8,9-epoxide-GSH (R09409, EC 2.5.1.18). Catalysed by glutathione S-transferase: 111572204, 111572205, 111572206, 111572207, gstt2, mgst2, mgst3b, 111575699, 111575710, 111576124, 111576129, 111576130, 111576131, 111576132, 111576133, 111576134, 111576135, mgst1.1, 111580714, 111580715, 111580716, gsta.1, gstt1a, 111586005, mgst3a, 129347240; glutathione S-transferase kappa 1: 111576829, 111576831, 111582043.
- Aflatoxin B1-exo-8,9-epoxide => Aflatoxin B1 diol. Aflatoxin B1-exo-8,9-epoxide + H2O <=> Aflatoxin B1 diol (R09410, EC 3.3.2.9). Catalysed by microsomal epoxide hydrolase: ephx1, ephx5.
- Aflatoxin B1 dialdehyde <=> 1,2,3,4-Tetrahydro-alpha,7-dihydroxy-beta-(hydroxymethyl)-9-methoxy-3,4-dioxocyclopenta[c][1]benzopyran-6-propanal (R09412). Catalysed by aflatoxin B1 aldehyde reductase: akr7a3 (111580699).
- 1,2,3,4-Tetrahydro-alpha,7-dihydroxy-beta-(hydroxymethyl)-9-methoxy-3,4-dioxocyclopenta[c][1]benzopyran-6-propanal <=> 6-[2,3-Dihydroxy-1-(hydroxymethyl)propyl]-1,2-dihydro-7-hydroxy-9-methoxy-cyclopenta[c][1]benzopyran-3,4-dione (R09414). Catalysed by aflatoxin B1 aldehyde reductase: akr7a3.
- Aflatoxin B1 dialdehyde <=> alpha-(1,2-Dihydroxyethyl)-1,2,3,4-tetrahydro-7-hydroxy-9-methoxy-3,4-dioxocyclopenta[c][1]benzopyran-6-acetaldehyde (R09413). Catalysed by aflatoxin B1 aldehyde reductase: akr7a3.
- alpha-(1,2-Dihydroxyethyl)-1,2,3,4-tetrahydro-7-hydroxy-9-methoxy-3,4-dioxocyclopenta[c][1]benzopyran-6-acetaldehyde <=> 6-[2,3-Dihydroxy-1-(hydroxymethyl)propyl]-1,2-dihydro-7-hydroxy-9-methoxy-cyclopenta[c][1]benzopyran-3,4-dione (R09415). Catalysed by aflatoxin B1 aldehyde reductase: akr7a3.
- 7,12-Dimethylbenz[a]anthracene => 1a,11b-Dihydro-4,9-dimethylbenz[a]anthra[3,4-b]oxirene. 7,12-Dimethylbenz[a]anthracene + Oxygen + NADPH + H+ <=> 1a,11b-Dihydro-4,9-dimethylbenz[a]anthra[3,4-b]oxirene + H2O + NADP+ (R09416, EC 1.14.14.1). Catalysed by cytochrome P450 family 1 subfamily B1: cyp1b1.
- 1a,11b-Dihydro-4,9-dimethylbenz[a]anthra[3,4-b]oxirene => trans-3,4-Dihydro-3,4-dihydroxy-7,12-dimethylbenz[a]anthracene. 1a,11b-Dihydro-4,9-dimethylbenz[a]anthra[3,4-b]oxirene + H2O <=> trans-3,4-Dihydro-3,4-dihydroxy-7,12-dimethylbenz[a]anthracene (R09417, EC 3.3.2.9). Catalysed by microsomal epoxide hydrolase: ephx1, ephx5.
- trans-3,4-Dihydro-3,4-dihydroxy-7,12-dimethylbenz[a]anthracene => (1aalpha,2beta,3alpha,11calpha)-1a,2,3,11c-Tetrahydro-6,11-dimethylbenzo[6,7]phenanthro[3,4-b]oxirene-2,3-diol. trans-3,4-Dihydro-3,4-dihydroxy-7,12-dimethylbenz[a]anthracene + Oxygen + NADPH + H+ <=> (1aalpha,2beta,3alpha,11calpha)-1a,2,3,11c-Tetrahydro-6,11-dimethylbenzo[6,7]phenanthro[3,4-b]oxirene-2,3-diol + H2O + NADP+ (R09418, EC 1.14.14.1). Catalysed by cytochrome P450 family 1 subfamily B1: cyp1b1.
- 4-(N-Nitrosomethylamino)-1-(3-pyridyl)-1-butanone => 4-(Methylnitrosamino)-1-(3-pyridyl)-1-butanol. 4-(N-Nitrosomethylamino)-1-(3-pyridyl)-1-butanone + NADPH + H+ <=> 4-(Methylnitrosamino)-1-(3-pyridyl)-1-butanol + NADP+ (R09420, EC 1.1.1.146, 1.1.1.184). Catalysed by carbonyl reductase 1: 111579487, 111579488, 111579490; corticosteroid 11-beta-dehydrogenase isozyme 1: hsd11b1la (111578536).
- Links 4-(Methylnitrosamino)-1-(3-pyridyl)-1-butanol and 4-(Methylnitrosamino)-1-(3-pyridyl)-1-butanol glucuronide. 4-(Methylnitrosamino)-1-(3-pyridyl)-1-butanol + UDP-glucuronate <=> 4-(Methylnitrosamino)-1-(3-pyridyl)-1-butanol glucuronide + UDP (R09426, EC 2.4.1.17). Catalysed by glucuronosyltransferase: ugt5g1, 111565959, 111565989, 111571303, 111571628, 111571637, 111571652, 111571828, 111572364, 111572424, 111572425, 111572426, 111572428, 111572429, 111572430, 111580316, 111580317, 111580318, 111580387, 111580425, ugt2b3, 111587557, 111587619, 129347254.
- Links 4-(Methylnitrosamino)-1-(3-pyridyl)-1-butanol and NNAL-N-glucuronide. 4-(Methylnitrosamino)-1-(3-pyridyl)-1-butanol + UDP-glucuronate <=> NNAL-N-glucuronide + UDP (R09427, EC 2.4.1.17). Catalysed by glucuronosyltransferase: ugt5g1, 111565959, 111565989, 111571303, 111571628, 111571637, 111571652, 111571828, 111572364, 111572424, 111572425, 111572426, 111572428, 111572429, 111572430, 111580316, 111580317, 111580318, 111580387, 111580425, ugt2b3, 111587557, 111587619, 129347254.
- 7,12-Dimethylbenz[a]anthracene => 7,12-Dimethylbenz[a]anthracene 5,6-oxide. 7,12-Dimethylbenz[a]anthracene + Oxygen + NADPH + H+ <=> 7,12-Dimethylbenz[a]anthracene 5,6-oxide + H2O + NADP+ (R09442, EC 1.14.14.1). Catalysed by cytochrome P450 family 1 subfamily B1: cyp1b1.
- 7,12-Dimethylbenz[a]anthracene 5,6-oxide => trans-5,6-Dihydro-5,6-dihydroxy-7,12-dimethylbenz[a]anthracene. 7,12-Dimethylbenz[a]anthracene 5,6-oxide + H2O <=> trans-5,6-Dihydro-5,6-dihydroxy-7,12-dimethylbenz[a]anthracene (R09443, EC 3.3.2.9). Catalysed by microsomal epoxide hydrolase: ephx1, ephx5.
